Organism: Himantopus himantopus. Proteins placed by automatic annotation (unreviewed entries).

Member: purine-nucleoside phosphorylase (EC 2.4.2.1). Genes: Pnp (HIMHIM_R03933, A0A7L1KQ57)
  guanosine + phosphate = alpha-D-ribose 1-phosphate + guanine [RHEA:13233]
  inosine + phosphate = alpha-D-ribose 1-phosphate + hypoxanthine [RHEA:27646]
  2'-deoxyinosine + phosphate = 2-deoxy-alpha-D-ribose 1-phosphate + hypoxanthine [RHEA:27750]
  2'-deoxyguanosine + phosphate = 2-deoxy-alpha-D-ribose 1-phosphate + guanine [RHEA:27738]

Pathway: purine nucleoside salvage (purine metabolism) in Himantopus himantopus.
